LPS lipid A biosynthesis in Pseudomonas laurylsulfativorans

Class: Bacterial outer membrane biogenesis. Proteins placed by automatic annotation (unreviewed entries).

Member: glucosamine-1-phosphate N-acetyltransferase (EC 2.3.1.157); UDP-N-acetylglucosamine diphosphorylase (EC 2.7.7.23). Genes: glmU (B0D71_18235, A0A2S3VML1)
  alpha-D-glucosamine 1-phosphate + acetyl-CoA = N-acetyl-alpha-D-glucosamine 1-phosphate + CoA + H(+) [RHEA:13725]
  N-acetyl-alpha-D-glucosamine 1-phosphate + UTP + H(+) = UDP-N-acetyl-alpha-D-glucosamine + diphosphate [RHEA:13509]
Member: UDP-3-O-(3-hydroxymyristoyl)glucosamine N-acyltransferase (EC 2.3.1.191). Genes: lpxD (B0D71_08610, A0A2S3VSN1)
  a UDP-3-O-[(3R)-3-hydroxyacyl]-alpha-D-glucosamine + a (3R)-hydroxyacyl-[ACP] = a UDP-2-N,3-O-bis[(3R)-3-hydroxyacyl]-alpha-D-glucosamine + holo-[ACP] + H(+) [RHEA:53836]
Member: lipid-A-disaccharide synthase (EC 2.4.1.182). Genes: lpxB (B0D71_08625, A0A2S3VSP3)
  a lipid X + a UDP-2-N,3-O-bis[(3R)-3-hydroxyacyl]-alpha-D-glucosamine = a lipid A disaccharide + UDP + H(+) [RHEA:67828]
